Pyruvate metabolism - Phaseolus vulgaris (common bean)
KEGG pathway pvu00620
Organism: Phaseolus vulgaris (common bean) (Eukaryotes > Plants > Eudicots > Pea family)
Genes are placed on KEGG's reference pathway by orthology. The organism may not use every step.
Class: Metabolism > Carbohydrate metabolism

## C4-dicarboxylic acid cycle, NADP - malic enzyme type (module M00172, complete in this genome)
(1) Phosphoenolpyruvate => Oxaloacetate. Orthophosphate + Oxaloacetate <=> H2O + Phosphoenolpyruvate + CO2 (R00345, EC 4.1.1.31). Catalysed by phosphoenolpyruvate carboxylase: PPC4 (137806219), 137818387, PPC3 (137825652), 137828994, 137835135, 137835394.
(2) Oxaloacetate <=> (S)-Malate. (S)-Malate + NADP+ <=> Oxaloacetate + NADPH + H+ (R00343, EC 1.1.1.82). Catalysed by malate dehydrogenase (NADP+): 137828593.
(3) (S)-Malate <=> Pyruvate + CO2. (S)-Malate + NADP+ <=> Pyruvate + CO2 + NADPH + H+ (R00216, EC 1.1.1.40). Catalysed by malate dehydrogenase (oxaloacetate-decarboxylating)(NADP+): NADP-ME1 (137812838), 137819523, 137822959, 137835919, 137838137.
(4) Pyruvate <=> Phosphoenolpyruvate. ATP + Pyruvate + Orthophosphate <=> AMP + Phosphoenolpyruvate + Diphosphate (R00206, EC 2.7.9.1). Catalysed by pyruvate, orthophosphate dikinase: PPDK (137806925).

## Pyruvate oxidation, pyruvate => acetyl-CoA (module M00307, complete in this genome)
(1) Pyruvate + Thiamin diphosphate => 2-(alpha-Hydroxyethyl)thiamine diphosphate. Pyruvate + Thiamin diphosphate <=> 2-(alpha-Hydroxyethyl)thiamine diphosphate + CO2 (R00014, EC 1.2.4.1). Catalysed by pyruvate dehydrogenase E1 component subunit alpha: 137806509, 137810687, 137812450, 137820919; pyruvate dehydrogenase E1 component subunit beta: MAB1 (137823830), 137832393.
(2) 2-(alpha-Hydroxyethyl)thiamine diphosphate + Enzyme N6-(lipoyl)lysine <=> [Dihydrolipoyllysine-residue acetyltransferase] S-acetyldihydrolipoyllysine + Thiamin diphosphate (R03270, EC 1.2.4.1). Catalysed by pyruvate dehydrogenase E1 component subunit alpha: 137806509, 137810687, 137812450, 137820919; pyruvate dehydrogenase E1 component subunit beta: MAB1, 137832393.
(3) [Dihydrolipoyllysine-residue acetyltransferase] S-acetyldihydrolipoyllysine <=> Acetyl-CoA + Enzyme N6-(dihydrolipoyl)lysine. Acetyl-CoA + Enzyme N6-(dihydrolipoyl)lysine <=> CoA + [Dihydrolipoyllysine-residue acetyltransferase] S-acetyldihydrolipoyllysine (R02569, EC 2.3.1.12). Catalysed by pyruvate dehydrogenase E2 component (dihydrolipoyllysine-residue acetyltransferase): 137819253, LTA3 (137827748), EMB3003 (137827853), 137827864.
- Alternative to steps 1-3: Pyruvate => Acetyl-CoA. Pyruvate + CoA + NAD+ <=> Acetyl-CoA + CO2 + NADH + H+ (R00209, EC 1.2.1.104). Catalysed by pyruvate dehydrogenase E1 component subunit alpha: 137806509, 137810687, 137812450, 137820919; pyruvate dehydrogenase E1 component subunit beta: MAB1, 137832393; dihydrolipoyl dehydrogenase: 137807000, 137820218; pyruvate dehydrogenase E2 component (dihydrolipoyllysine-residue acetyltransferase): 137819253, LTA3, EMB3003, 137827864.
(4) Enzyme N6-(dihydrolipoyl)lysine <=> Enzyme N6-(lipoyl)lysine. Enzyme N6-(dihydrolipoyl)lysine + NAD+ <=> Enzyme N6-(lipoyl)lysine + NADH + H+ (R07618, EC 1.8.1.4). Catalysed by dihydrolipoyl dehydrogenase: 137807000, 137820218.

## Further reactions
- Oxaloacetate <=> (S)-Malate. (S)-Malate + NAD+ <=> Oxaloacetate + NADH + H+ (R00342, EC 1.1.1.37). Catalysed by malate dehydrogenase: 137819254, 137827503; malate dehydrogenase: MDH (137807769), 137811926, MMDH1 (137825079).
- Phosphoenolpyruvate => Pyruvate. ATP + Pyruvate <=> ADP + Phosphoenolpyruvate (R00200, EC 2.7.1.40). Catalysed by pyruvate kinase: PKP3 (137809985), 137810893, 137814523, 137827911, 137828014, PKP-ALPHA (137828378), PKP-BETA1 (137828632), 137830303, 137830488, 137836632, 137837331, 137837560.
- Acetyl phosphate => Acetate. Acetyl phosphate + H2O <=> Acetate + Orthophosphate (R00317, EC 3.6.1.7). Catalysed by acylphosphatase: 137830254.
- Acetate <=> Acetyl adenylate. ATP + Acetate <=> Diphosphate + Acetyl adenylate (R00316, EC 6.2.1.1). Catalysed by acetyl-CoA synthetase: ACS (137813732); acetate/butyrate---CoA ligase: 137806995.
- Acetyl adenylate <=> Acetyl-CoA. Acetyl adenylate + CoA <=> AMP + Acetyl-CoA (R00236, EC 6.2.1.1). Catalysed by acetyl-CoA synthetase: ACS; acetate/butyrate---CoA ligase: 137806995.
- Acetyl-CoA => Acetoacetyl-CoA. 2 Acetyl-CoA <=> CoA + Acetoacetyl-CoA (R00238, EC 2.3.1.9). Catalysed by acetyl-CoA C-acetyltransferase: 137806827, ACAT2 (137825872).
- Acetyl-CoA => (S)-Malate. (S)-Malate + CoA <=> Acetyl-CoA + H2O + Glyoxylate (R00472, EC 2.3.3.9). Catalysed by malate synthase: 137807951, 137807953.
- (S)-Malate <=> Pyruvate. (S)-Malate + NAD+ <=> Pyruvate + CO2 + NADH + H+ (R00214, EC 1.1.1.39). Catalysed by malate dehydrogenase (decarboxylating): 137818115, NAD-ME1 (137819767), 137826007.
- Acetyl-CoA => Malonyl-CoA. ATP + Acetyl-CoA + HCO3- <=> ADP + Orthophosphate + Malonyl-CoA (R00742, EC 6.4.1.2). Catalysed by acetyl-CoA carboxylase, biotin carboxylase subunit: CAC2 (137812774); acetyl-CoA carboxylase carboxyl transferase subunit alpha: CAC3 (137827127); acetyl-CoA carboxylase carboxyl transferase subunit beta: 137812538, accD (4961759); acetyl-CoA carboxylase biotin carboxyl carrier protein: 137823614, 137836956, 137836957; acetyl-CoA carboxylase / biotin carboxylase 1: 137820848.
- Acetyl-CoA => alpha-Isopropylmalate. alpha-Isopropylmalate + CoA <=> Acetyl-CoA + 3-Methyl-2-oxobutanoic acid + H2O (R01213, EC 2.3.3.13). Catalysed by 2-isopropylmalate synthase: 137813799, 137813831, 137813832, 137813946, 137826727, 137828319.
- (R)-Lactate => Pyruvate. (R)-Lactate + 2 Ferricytochrome c <=> Pyruvate + 2 Ferrocytochrome c + 2 H+ (R00197, EC 1.1.2.4). Catalysed by D-lactate dehydrogenase (cytochrome): 137814663.
- Oxaloacetate <=> Phosphoenolpyruvate. ATP + Oxaloacetate <=> ADP + Phosphoenolpyruvate + CO2 (R00341, EC 4.1.1.49). Catalysed by phosphoenolpyruvate carboxykinase (ATP): 137808688, 137811277.
- Phosphoenolpyruvate => Pyruvate. Nucleoside triphosphate + Pyruvate <=> NDP + Phosphoenolpyruvate (R02320, EC 2.7.1.40). Catalysed by pyruvate kinase: PKP3, 137810893, 137814523, 137827911, 137828014, PKP-ALPHA, PKP-BETA1, 137830303, 137830488, 137836632, 137837331, 137837560.
- (S)-Malate <=> Fumarate. (S)-Malate <=> Fumarate + H2O (R01082, EC 4.2.1.2). Catalysed by fumarate hydratase, class II: 137830236, 137830237.
- (S)-Lactate <=> Pyruvate. (S)-Lactate + NAD+ <=> Pyruvate + NADH + H+ (R00703, EC 1.1.1.27). Catalysed by L-lactate dehydrogenase: 137808061, 137809603.
- Ethanol <=> Acetaldehyde. Ethanol + NADP+ <=> Acetaldehyde + NADPH + H+ (R00746, EC 1.1.1.2). Catalysed by alcohol dehydrogenase (NADP+): 137818674, 137818675, 137818676, 137818677, 137818678, 137818679, 137818849, 137819462, 137819624, 137824507.
- Acetaldehyde <=> Acetate. Acetaldehyde + NAD+ + H2O <=> Acetate + NADH + H+ (R00710, EC 1.2.1.3). Catalysed by aldehyde dehydrogenase (NAD+): ALDH2B7 (137806472), ALDH22A1 (137807007), 137807854, ALDH3F1 (137808432), 137810632, 137812507, 137813526, 137817061, 137820566, 137821443, 137836791; aldehyde dehydrogenase family 7 member A1: ALDH7B4 (137821057).
- Ethanol <=> Acetaldehyde. Ethanol + NAD+ <=> Acetaldehyde + NADH + H+ (R00754, EC 1.1.1.1). Catalysed by alcohol dehydrogenase: 137824137, 137837814; S-(hydroxymethyl)glutathione dehydrogenase / alcohol dehydrogenase: HOT5 (137814347), 137816908, 137823313, 137823314, 137826164, 137826210, 137828135; alcohol dehydrogenase class-P: 137813450, 137813475, 137820258, 137821890, 137824137, 137837814.
- (R)-S-Lactoylglutathione => (R)-Lactate. (R)-S-Lactoylglutathione + H2O <=> Glutathione + (R)-Lactate (R01736, EC 3.1.2.6). Catalysed by hydroxyacylglutathione hydrolase: 137806302, 137822190, 137824240, 137835802.
- Methylglyoxal => (R)-Lactate. (R)-Lactate <=> Methylglyoxal + H2O (R09796, EC 4.2.1.130). Catalysed by D-lactate dehydratase: DJ1D (137831625).
- (R)-S-Lactoylglutathione <=> Methylglyoxal. (R)-S-Lactoylglutathione <=> Glutathione + Methylglyoxal (R02530, EC 4.4.1.5). Catalysed by lactoylglutathione lyase: 137806710, 137812851, 137820096, 137822742, 137832224, 137838113.

## Compounds on the reference map, across all species
Pyruvate; Acetyl-CoA; Acetate; Oxaloacetate; Succinate; Formate; Thiamin diphosphate; Phosphoenolpyruvate; Malonyl-CoA; Acetaldehyde; Fumarate; (S)-Malate; (S)-Lactate; Acetyl phosphate; (R)-Lactate; Acetoacetyl-CoA; (S)-Lactaldehyde; Ethanol; Methylglyoxal; (R)-Lactaldehyde; (R)-2-Hydroxybutane-1,2,4-tricarboxylate; (R)-2-Ethylmalate; alpha-Isopropylmalate; Acetylenedicarboxylate; (R)-S-Lactoylglutathione; 2-Hydroxyethylenedicarboxylate; 2-(alpha-Hydroxyethyl)thiamine diphosphate; Acetyl adenylate; 2-Propylmalate; Enzyme N6-(lipoyl)lysine; Enzyme N6-(dihydrolipoyl)lysine; [Dihydrolipoyllysine-residue acetyltransferase] S-acetyldihydrolipoyllysine

## Modules complete in this genome
- C4-dicarboxylic acid cycle, NADP - malic enzyme type (M00172)
- CAM (Crassulacean acid metabolism), dark (M00168)
- Pyruvate oxidation, pyruvate => acetyl-CoA (M00307)
- CAM (Crassulacean acid metabolism), light (M00169)

## Related pathways
- Glycolysis / Gluconeogenesis; Citrate cycle (TCA cycle); Fatty acid biosynthesis; Alanine, aspartate and glutamate metabolism; Glycine, serine and threonine metabolism; Valine, leucine and isoleucine biosynthesis; Lysine biosynthesis; Glyoxylate and dicarboxylate metabolism; Propanoate metabolism; Butanoate metabolism; Nicotinate and nicotinamide metabolism
